Aminobenzoate degradation - Liquorilactobacillus mali
KEGG pathway lmal00627
Organism: Liquorilactobacillus mali (Prokaryotes > Bacteria > Bacilli > Liquorilactobacillus)
The steps and any description are KEGG's general ones. This genome's genes are matched to them by orthology.
Only part of this genome's gene assignments is listed here.
Class: Metabolism > Xenobiotics biodegradation and metabolism

Reactions
Benzoyl phosphate => Benzoate. Benzoyl phosphate + H2O <=> Benzoate + Orthophosphate (R01421, EC 3.6.1.7). Catalysed by acylphosphatase: LM596_05095.
Benzamide => Benzoate. Benzamide + H2O <=> Benzoate + Ammonia (R05590, EC 3.5.1.4). Catalysed by amidase: LM596_01410.
Gallate => 1,2,3-Trihydroxybenzene. Gallate <=> 1,2,3-Trihydroxybenzene + CO2 (R03247, EC 4.1.1.59). Catalysed by gallate decarboxylase subunit C: LM596_06135.
